CDP-diacylglycerol biosynthesis in Luteibacter yeojuensis

Class: Phospholipid metabolism. Proteins placed by automatic annotation (unreviewed entries).

Sub-pathway: CDP-diacylglycerol from sn-glycerol 3-phosphate
Step 1 of 3: glycerol-3-phosphate 1-O-acyltransferase (EC 2.3.1.15). Genes: plsB (VI08_08695, A0A0F3KWK5), plsB (HBF32_12235, A0A7X5QVR8)
  sn-glycerol 3-phosphate + an acyl-CoA = a 1-acyl-sn-glycero-3-phosphate + CoA [RHEA:15325]
Step 3 of 3: phosphatidate cytidylyltransferase (EC 2.7.7.41). Genes: VI08_06145 (A0A0F3KY60), HBF32_08285 (A0A7X5QU37), HBF32_15740 (A0A7X5QWV7)
  a 1,2-diacyl-sn-glycero-3-phosphate + CTP + H(+) = a CDP-1,2-diacyl-sn-glycerol + diphosphate [RHEA:16229]
